# Pinene, camphor and geraniol degradation - Nocardia mangyaensis
KEGG pathway nsl00907
Organism: Nocardia mangyaensis (Prokaryotes > Bacteria > Actinomycetota > Nocardia)
Projected from a reference pathway through KEGG orthologs, so not all of it need apply to this organism.
Class: Metabolism > Metabolism of terpenoids and polyketides

Reactions:
* 3-Hydroxy-3-(4-methylpent-3-en-1-yl)glutaryl-CoA => 7-Methyl-3-oxo-6-octenoyl-CoA. 3-Hydroxy-3-(4-methylpent-3-en-1-yl)glutaryl-CoA <=> 7-Methyl-3-oxo-6-octenoyl-CoA + Acetate (R08090, EC 4.1.3.4). Catalysed by hydroxymethylglutaryl-CoA lyase: BOX37_24790.
* 7-Methyl-3-oxo-6-octenoyl-CoA => 5-Methylhex-4-enoyl-CoA. 7-Methyl-3-oxo-6-octenoyl-CoA + CoA <=> 5-Methylhex-4-enoyl-CoA + Acetyl-CoA (R08091, EC 2.3.1.16). Catalysed by acetyl-CoA acyltransferase: BOX37_02260, BOX37_02325, BOX37_11905, BOX37_14650, BOX37_14785, BOX37_18390, BOX37_31795.
* (2E)-5-Methylhexa-2,4-dienoyl-CoA => 3-Hydroxy-5-methylhex-4-enoyl-CoA. (2E)-5-Methylhexa-2,4-dienoyl-CoA + H2O <=> 3-Hydroxy-5-methylhex-4-enoyl-CoA (R08093, EC 4.2.1.17). Catalysed by enoyl-CoA hydratase: BOX37_05160, BOX37_22985; 3-hydroxyacyl-CoA dehydrogenase / enoyl-CoA hydratase / 3-hydroxybutyryl-CoA epimerase: BOX37_01270, BOX37_15490.
* 3-Hydroxy-5-methylhex-4-enoyl-CoA => 5-Methyl-3-oxo-4-hexenoyl-CoA. 3-Hydroxy-5-methylhex-4-enoyl-CoA + NAD+ <=> 5-Methyl-3-oxo-4-hexenoyl-CoA + NADH + H+ (R08094, EC 1.1.1.35). Catalysed by 3-hydroxyacyl-CoA dehydrogenase / enoyl-CoA hydratase / 3-hydroxybutyryl-CoA epimerase: BOX37_01270, BOX37_15490.
* 5-Methyl-3-oxo-4-hexenoyl-CoA => 3-Methylcrotonyl-CoA. 5-Methyl-3-oxo-4-hexenoyl-CoA + CoA <=> 3-Methylcrotonyl-CoA + Acetyl-CoA (R08095, EC 2.3.1.16). Catalysed by acetyl-CoA acyltransferase: BOX37_02260, BOX37_02325, BOX37_11905, BOX37_14650, BOX37_14785, BOX37_18390, BOX37_31795.
* cis-2-Methyl-5-isopropylhexa-2,5-dienoyl-CoA => 3-Hydroxy-2,6-dimethyl-5-methylene-heptanoyl-CoA. cis-2-Methyl-5-isopropylhexa-2,5-dienoyl-CoA + H2O <=> 3-Hydroxy-2,6-dimethyl-5-methylene-heptanoyl-CoA (R06411, EC 4.2.1.17). Catalysed by enoyl-CoA hydratase: BOX37_05160, BOX37_22985; 3-hydroxyacyl-CoA dehydrogenase / enoyl-CoA hydratase / 3-hydroxybutyryl-CoA epimerase: BOX37_01270, BOX37_15490.
* trans-2-Methyl-5-isopropylhexa-2,5-dienoyl-CoA => 3-Hydroxy-2,6-dimethyl-5-methylene-heptanoyl-CoA. trans-2-Methyl-5-isopropylhexa-2,5-dienoyl-CoA + H2O <=> 3-Hydroxy-2,6-dimethyl-5-methylene-heptanoyl-CoA (R06412, EC 4.2.1.17). Catalysed by enoyl-CoA hydratase: BOX37_05160, BOX37_22985; 3-hydroxyacyl-CoA dehydrogenase / enoyl-CoA hydratase / 3-hydroxybutyryl-CoA epimerase: BOX37_01270, BOX37_15490.
* Links (R)-(+)-Citronellal and Citronellate. (R)-(+)-Citronellal + NAD+ + H2O <=> Citronellate + NADH + H+ (R08087, EC 1.2.1.-). Catalysed by citronellol/citronellal dehydrogenase: BOX37_10410, BOX37_18515.
* Links (S)-(-)-Citronellal and Citronellate. (S)-(-)-Citronellal + NAD+ + H2O <=> Citronellate + NADH + H+ (R08096, EC 1.2.1.-). Catalysed by citronellol/citronellal dehydrogenase: BOX37_10410, BOX37_18515.
* Links beta-Citronellol and (R)-(+)-Citronellal. beta-Citronellol + NAD+ <=> (R)-(+)-Citronellal + NADH + H+ (R10125, EC 1.1.1.-). Catalysed by citronellol/citronellal dehydrogenase: BOX37_10410, BOX37_18515.
* Links (-)-Citronellol and (S)-(-)-Citronellal. (-)-Citronellol + NAD+ <=> (S)-(-)-Citronellal + NADH + H+ (R10126, EC 1.1.1.-). Catalysed by citronellol/citronellal dehydrogenase: BOX37_10410, BOX37_18515.
